Butanoate metabolism in Acetatifactor muris

Class: Lipid metabolism. Proteins placed by automatic annotation (unreviewed entries).

Other members. Genes: mmgB (AMURIS_03149, A0A2K4ZJ44)
